Clusters of the STRING functional association network
Organism: Rosa chinensis

Nucleotide-sugar biosynthetic process, and UDP-glucose 4-epimerase: A0A2P6P303, A0A2P6P644, A0A2P6P794, A0A2P6PXJ3, A0A2P6PZS7, A0A2P6Q254, A0A2P6Q2S0, A0A2P6Q6P6, A0A2P6Q9N1, A0A2P6QGG7, A0A2P6QIJ9, A0A2P6QW35, A0A2P6QYH2, A0A2P6R2M1, A0A2P6RAB1, A0A2P6RFW3, A0A2P6RHM5, A0A2P6S035, A0A2P6S0S4, A0A2P6SDL8, A0A2P6SK93
Formation of the active cofactor, UDP-glucuronate, and dTDP-glucose 4,6-dehydratase: A0A2P6P303, A0A2P6P644, A0A2P6P794, A0A2P6PXJ3, A0A2P6PZS7, A0A2P6Q254, A0A2P6Q2S0, A0A2P6Q9N1, A0A2P6QW35, A0A2P6QYH2, A0A2P6R2M1, A0A2P6RFW3, A0A2P6RHM5, A0A2P6S035, A0A2P6SDL8
Formation of the active cofactor, UDP-glucuronate, and dTDP-glucose 4,6-dehydratase: A0A2P6P644, A0A2P6P794, A0A2P6PXJ3, A0A2P6PZS7, A0A2P6Q254, A0A2P6Q2S0, A0A2P6RFW3, A0A2P6RHM5, A0A2P6S035, A0A2P6SDL8
UDP-glucose 4-epimerase, and UTP-monosaccharide-1-phosphate uridylyltransferase activity: A0A2P6P644, A0A2P6P794, A0A2P6PXJ3, A0A2P6RFW3, A0A2P6RHM5
UDP-arabinose 4-epimerase activity, and UDP-D-xylose metabolic process: A0A2P6Q6P6, A0A2P6QGG7, A0A2P6RAB1, A0A2P6S0S4, A0A2P6SK93
Galactose catabolism: A0A2P6Q9U4, A0A2P6Q9W3, A0A2P6Q9Y3, A0A2P6QES8, A0A2P6QNY6, A0A2P6QZ79, A0A2P6RB45, A0A2P6RE13, A0A2P6RJP4, A0A2P6SFY8, A0A2P6SG00
Mixed, incl. Galactokinase activity, and Polysome binding: A0A2P6Q9W3, A0A2P6QES8, A0A2P6QNY6, A0A2P6RB45, A0A2P6RJP4, A0A2P6SFY8
Synthesis of UDP-N-acetyl-glucosamine, and Phosphomannomutase activity: A0A2P6P9N8, A0A2P6PH53, A0A2P6PYP5, A0A2P6Q080, A0A2P6Q7B4, A0A2P6QDS2, A0A2P6QE26, A0A2P6QVZ3, A0A2P6R2H5, A0A2P6R3L3, A0A2P6RBX9, A0A2P6RPI1, A0A2P6S0J3, A0A2P6SJD4, A0A2P6SJE6
Synthesis of UDP-N-acetyl-glucosamine, and Phosphomannomutase activity: A0A2P6P9N8, A0A2P6Q7B4, A0A2P6QE26, A0A2P6QVZ3, A0A2P6R2H5, A0A2P6R3L3, A0A2P6RBX9, A0A2P6S0J3, A0A2P6SJD4, A0A2P6SJE6
Synthesis of UDP-N-acetyl-glucosamine: A0A2P6P9N8, A0A2P6Q7B4, A0A2P6QVZ3, A0A2P6R3L3, A0A2P6RBX9
GDP-mannose biosynthetic process, and glucose-6-phosphate isomerase activity: A0A2P6PH53, A0A2P6PYP5, A0A2P6Q080, A0A2P6QDS2, A0A2P6RPI1
Galactose metabolism: A0A2P6P5S0, A0A2P6P883, A0A2P6PR71, A0A2P6QLE8, A0A2P6QRY2, A0A2P6R3W8, A0A2P6R4V3, A0A2P6RC33, A0A2P6RC62, A0A2P6RDZ0, A0A2P6RFI1, A0A2P6RIR7, A0A2P6RJM8, A0A2P6RY43, A0A2P6RY59, A0A2P6S5Q7, A0A2P6SGY6, A0A2P6SLR0, A0A2P6SME5
Glycosyl hydrolases family 32, and Galactinol-sucrose galactosyltransferase activity: A0A2P6P883, A0A2P6QLE8, A0A2P6QRY2, A0A2P6RC33, A0A2P6RC62, A0A2P6RFI1, A0A2P6RIR7, A0A2P6RJM8, A0A2P6RY43, A0A2P6RY59, A0A2P6SGY6, A0A2P6SLR0, A0A2P6SME5
Glycosyl hydrolases family 32: A0A2P6P883, A0A2P6RC33, A0A2P6RC62, A0A2P6SGY6, A0A2P6SME5
Galactinol-sucrose galactosyltransferase activity, and Glycoside hydrolase family 27/36, conserved site: A0A2P6QLE8, A0A2P6QRY2, A0A2P6RFI1, A0A2P6RIR7, A0A2P6RJM8, A0A2P6SLR0
Formation of cytoplasmic translation initiation complex, and Eukaryotic translation initiation factor 2 complex: infA, A0A2P6P3R4, A0A2P6P9N4, A0A2P6PAK8, A0A2P6PAL1, A0A2P6PDK9, A0A2P6PH32, A0A2P6PI26, A0A2P6PK42, A0A2P6PN24, A0A2P6PSZ2, A0A2P6PWV9, A0A2P6PYZ8, A0A2P6PZL3, A0A2P6Q024, A0A2P6Q501, A0A2P6QBU3, A0A2P6QCC0, A0A2P6QEA1, A0A2P6QEM6, A0A2P6QJ63, A0A2P6QJ80, A0A2P6QKY4, A0A2P6QQX7, A0A2P6QVC0, A0A2P6QWH8, A0A2P6QYF5, A0A2P6QYH9, A0A2P6QYV6, A0A2P6R471, A0A2P6R4I2, A0A2P6R4Y5, A0A2P6R563, A0A2P6R6Y0, A0A2P6R7F0, A0A2P6RAH8, A0A2P6RD24, A0A2P6RD27, A0A2P6REK3, A0A2P6RK25, A0A2P6RL12, A0A2P6RPC8, A0A2P6RPQ0, A0A2P6RWB7, A0A2P6RWR4, A0A2P6RWS9, A0A2P6S1Q9, A0A2P6S1R4, A0A2P6S2F7, A0A2P6S3E9, A0A2P6S3S2, A0A2P6S3T4, A0A2P6S3T6, A0A2P6S3U6, A0A2P6S805, A0A2P6SID3, A0A2P6SL28, A0A2P6SLF5, A0A2P6SNP6
GPI anchor metabolic process, and Oligosaccharide-lipid intermediate biosynthetic process: A0A2P6P4B2, A0A2P6P7B3, A0A2P6P8D7, A0A2P6PA37, A0A2P6PAF3, A0A2P6PAJ1, A0A2P6PCD5, A0A2P6PCJ2, A0A2P6PCJ8, A0A2P6PCJ9, A0A2P6PCK8, A0A2P6PDS4, A0A2P6PHU4, A0A2P6PQ63, A0A2P6PQ70, A0A2P6PSI7, A0A2P6PSY3, A0A2P6PU61, A0A2P6PU79, A0A2P6PU95, A0A2P6PWM4, A0A2P6Q5C0, A0A2P6Q5F1, A0A2P6Q632, A0A2P6Q8S2, A0A2P6Q961, A0A2P6Q9Z7, A0A2P6QA56, A0A2P6QGF4, A0A2P6QH51, A0A2P6QN26, A0A2P6QNJ9, A0A2P6QTZ1, A0A2P6QZS6, A0A2P6R5R8, A0A2P6R6T9, A0A2P6REQ4, A0A2P6RER9, A0A2P6RHC8, A0A2P6RL95, A0A2P6RLS2, A0A2P6RQ25, A0A2P6RSN4, A0A2P6RTC1, A0A2P6RVC1, A0A2P6RZE1, A0A2P6S4T6, A0A2P6S540, A0A2P6S5Q9, A0A2P6S642, A0A2P6SE53, A0A2P6SED4, A0A2P6SEH3, A0A2P6SEY9, A0A2P6SHR1, A0A2P6SKG3, A0A2P6SLD0, A0A2P6SMX3, A0A2P6SQ71
Glycosylphosphatidylinositol (GPI)-anchor biosynthesis, and GPI anchor metabolic process: A0A2P6P7B3, A0A2P6P8D7, A0A2P6PA37, A0A2P6PAF3, A0A2P6PAJ1, A0A2P6PCJ8, A0A2P6PCJ9, A0A2P6PCK8, A0A2P6PHU4, A0A2P6PSI7, A0A2P6PSY3, A0A2P6PU79, A0A2P6PU95, A0A2P6Q5C0, A0A2P6Q632, A0A2P6Q8S2, A0A2P6QGF4, A0A2P6QH51, A0A2P6QN26, A0A2P6QNJ9, A0A2P6QTZ1, A0A2P6QZS6, A0A2P6R5R8, A0A2P6RHC8, A0A2P6RL95, A0A2P6RLS2, A0A2P6RQ25, A0A2P6RTC1, A0A2P6RVC1, A0A2P6RZE1, A0A2P6S4T6, A0A2P6S540, A0A2P6S5Q9, A0A2P6S642, A0A2P6SED4, A0A2P6SHR1, A0A2P6SMX3, A0A2P6SQ71
Glycosylphosphatidylinositol (GPI)-anchor biosynthesis, and Per1-like: A0A2P6P7B3, A0A2P6P8D7, A0A2P6PA37, A0A2P6PAF3, A0A2P6PAJ1, A0A2P6PHU4, A0A2P6PSI7, A0A2P6PSY3, A0A2P6PU79, A0A2P6PU95, A0A2P6Q5C0, A0A2P6Q632, A0A2P6Q8S2, A0A2P6QGF4, A0A2P6QH51, A0A2P6QN26, A0A2P6QNJ9, A0A2P6QTZ1, A0A2P6QZS6, A0A2P6R5R8, A0A2P6RHC8, A0A2P6RL95, A0A2P6RLS2, A0A2P6RQ25, A0A2P6RTC1, A0A2P6RVC1, A0A2P6RZE1, A0A2P6S4T6, A0A2P6S540, A0A2P6S5Q9, A0A2P6S642, A0A2P6SED4, A0A2P6SMX3
Glycosylphosphatidylinositol (GPI)-anchor biosynthesis: A0A2P6P7B3, A0A2P6P8D7, A0A2P6PA37, A0A2P6PAF3, A0A2P6PAJ1, A0A2P6PSI7, A0A2P6PSY3, A0A2P6PU79, A0A2P6PU95, A0A2P6Q5C0, A0A2P6Q632, A0A2P6QGF4, A0A2P6QN26, A0A2P6QNJ9, A0A2P6QTZ1, A0A2P6QZS6, A0A2P6R5R8, A0A2P6RHC8, A0A2P6RL95, A0A2P6RLS2, A0A2P6RQ25, A0A2P6RTC1, A0A2P6RVC1, A0A2P6S4T6, A0A2P6S540, A0A2P6S5Q9, A0A2P6S642, A0A2P6SED4
Glycosylphosphatidylinositol (GPI)-anchor biosynthesis: A0A2P6P7B3, A0A2P6PAF3, A0A2P6PSY3, A0A2P6PU79, A0A2P6PU95, A0A2P6QN26, A0A2P6QTZ1, A0A2P6QZS6, A0A2P6R5R8, A0A2P6RQ25, A0A2P6RVC1, A0A2P6S540, A0A2P6S5Q9, A0A2P6S642
Protein localization to cell surface, and Glycosylphosphatidylinositol (GPI)-anchor biosynthesis: A0A2P6P7B3, A0A2P6PU79, A0A2P6PU95, A0A2P6R5R8, A0A2P6S5Q9
Formation of cytoplasmic translation initiation complex, and Eukaryotic translation initiation factor 2 complex: infA, A0A2P6P9N4, A0A2P6PAK8, A0A2P6PDK9, A0A2P6PH32, A0A2P6PI26, A0A2P6PK42, A0A2P6PN24, A0A2P6PSZ2, A0A2P6PWV9, A0A2P6PYZ8, A0A2P6Q024, A0A2P6Q501, A0A2P6QBU3, A0A2P6QCC0, A0A2P6QEA1, A0A2P6QEM6, A0A2P6QJ63, A0A2P6QJ80, A0A2P6QKY4, A0A2P6QQX7, A0A2P6QVC0, A0A2P6QWH8, A0A2P6QYF5, A0A2P6QYH9, A0A2P6R4I2, A0A2P6R4Y5, A0A2P6R563, A0A2P6R6Y0, A0A2P6R7F0, A0A2P6RAH8, A0A2P6RD24, A0A2P6RD27, A0A2P6REK3, A0A2P6RK25, A0A2P6RL12, A0A2P6RPC8, A0A2P6RPQ0, A0A2P6RWB7, A0A2P6RWR4, A0A2P6RWS9, A0A2P6S1Q9, A0A2P6S1R4, A0A2P6S2F7, A0A2P6S3E9, A0A2P6S3S2, A0A2P6S3T4, A0A2P6S3T6, A0A2P6S3U6, A0A2P6S805, A0A2P6SID3, A0A2P6SL28, A0A2P6SLF5, A0A2P6SNP6
Glycolipid mannosyltransferase activity, and Sulfatase: A0A2P6PAF3, A0A2P6PSY3, A0A2P6QN26, A0A2P6QTZ1, A0A2P6S540
Glycosylphosphatidylinositol (GPI)-anchor biosynthesis: A0A2P6P8D7, A0A2P6PA37, A0A2P6PAJ1, A0A2P6PSI7, A0A2P6QGF4, A0A2P6QNJ9, A0A2P6RHC8, A0A2P6RL95, A0A2P6RLS2, A0A2P6RTC1, A0A2P6SED4
Glycosylphosphatidylinositol (GPI)-anchor biosynthesis: A0A2P6PAJ1, A0A2P6PSI7, A0A2P6QGF4, A0A2P6RL95, A0A2P6RTC1
Per1-like, and PGAP5/Cdc1/Ted1: A0A2P6PHU4, A0A2P6Q8S2, A0A2P6QH51, A0A2P6RZE1, A0A2P6SMX3
Formation of cytoplasmic translation initiation complex, and Eukaryotic translation initiation factor SUI1: infA, A0A2P6P9N4, A0A2P6PAK8, A0A2P6PDK9, A0A2P6PH32, A0A2P6PI26, A0A2P6PK42, A0A2P6PSZ2, A0A2P6PWV9, A0A2P6PYZ8, A0A2P6Q024, A0A2P6Q501, A0A2P6QBU3, A0A2P6QCC0, A0A2P6QEA1, A0A2P6QEM6, A0A2P6QJ63, A0A2P6QJ80, A0A2P6QKY4, A0A2P6QQX7, A0A2P6QVC0, A0A2P6QWH8, A0A2P6QYH9, A0A2P6R4I2, A0A2P6R4Y5, A0A2P6R563, A0A2P6R6Y0, A0A2P6R7F0, A0A2P6RAH8, A0A2P6RD24, A0A2P6RD27, A0A2P6REK3, A0A2P6RK25, A0A2P6RL12, A0A2P6RPC8, A0A2P6RPQ0, A0A2P6RWB7, A0A2P6RWR4, A0A2P6S1R4, A0A2P6S2F7, A0A2P6S3E9, A0A2P6S3S2, A0A2P6S3T4, A0A2P6S3U6, A0A2P6S805, A0A2P6SID3, A0A2P6SL28, A0A2P6SLF5, A0A2P6SNP6
Formation of cytoplasmic translation initiation complex, and Eukaryotic translation initiation factor 2 complex: infA, A0A2P6P9N4, A0A2P6PAK8, A0A2P6PDK9, A0A2P6PH32, A0A2P6PI26, A0A2P6PK42, A0A2P6PSZ2, A0A2P6PWV9, A0A2P6PYZ8, A0A2P6Q024, A0A2P6Q501, A0A2P6QEA1, A0A2P6QEM6, A0A2P6QJ63, A0A2P6QJ80, A0A2P6QKY4, A0A2P6QQX7, A0A2P6QVC0, A0A2P6QYH9, A0A2P6R4I2, A0A2P6R4Y5, A0A2P6R563, A0A2P6R6Y0, A0A2P6R7F0, A0A2P6RAH8, A0A2P6RD24, A0A2P6RD27, A0A2P6REK3, A0A2P6RK25, A0A2P6RL12, A0A2P6RPC8, A0A2P6RPQ0, A0A2P6RWR4, A0A2P6S3S2, A0A2P6S3T4, A0A2P6S3U6, A0A2P6S805, A0A2P6SL28, A0A2P6SLF5, A0A2P6SNP6
Oligosaccharide-lipid intermediate biosynthetic process, and Dolichol-phosphate-mannose synthase complex: A0A2P6P4B2, A0A2P6PCD5, A0A2P6PDS4, A0A2P6PQ63, A0A2P6PQ70, A0A2P6PU61, A0A2P6PWM4, A0A2P6Q5F1, A0A2P6Q961, A0A2P6Q9Z7, A0A2P6QA56, A0A2P6R6T9, A0A2P6REQ4, A0A2P6RER9, A0A2P6RSN4, A0A2P6SE53, A0A2P6SEH3, A0A2P6SEY9, A0A2P6SKG3, A0A2P6SLD0
N-Glycan biosynthesis: A0A2P6P4B2, A0A2P6PDS4, A0A2P6PU61, A0A2P6PWM4, A0A2P6Q5F1, A0A2P6Q961, A0A2P6QA56, A0A2P6R6T9, A0A2P6REQ4, A0A2P6RER9, A0A2P6SEH3, A0A2P6SEY9, A0A2P6SKG3
Mixed, incl. Dolichol-phosphate-mannose synthase complex, and UDP-GlcNAc-dolichyl-phosphate GlcNAc phosphotransferase: A0A2P6P4B2, A0A2P6PU61, A0A2P6Q5F1, A0A2P6Q961, A0A2P6R6T9, A0A2P6REQ4, A0A2P6RER9
Glycosyl transferase, ALG6/ALG8, and GPI mannosyltransferase: A0A2P6PDS4, A0A2P6PWM4, A0A2P6QA56, A0A2P6SEH3, A0A2P6SEY9, A0A2P6SKG3
Formation of cytoplasmic translation initiation complex: A0A2P6P9N4, A0A2P6PAK8, A0A2P6PDK9, A0A2P6PH32, A0A2P6PI26, A0A2P6PK42, A0A2P6PSZ2, A0A2P6PWV9, A0A2P6PYZ8, A0A2P6Q024, A0A2P6Q501, A0A2P6QEA1, A0A2P6QEM6, A0A2P6QJ63, A0A2P6QJ80, A0A2P6QVC0, A0A2P6QYH9, A0A2P6R4I2, A0A2P6R4Y5, A0A2P6R563, A0A2P6R6Y0, A0A2P6R7F0, A0A2P6RAH8, A0A2P6RD24, A0A2P6RD27, A0A2P6REK3, A0A2P6RK25, A0A2P6RL12, A0A2P6RPC8, A0A2P6RPQ0, A0A2P6S3S2, A0A2P6S3U6, A0A2P6SL28, A0A2P6SLF5, A0A2P6SNP6
Mixed, incl. Lipid A metabolic process, and UDP-galactosyltransferase activity: A0A2P6P249, A0A2P6P6V1, A0A2P6PGL8, A0A2P6PJM3, A0A2P6PL53, A0A2P6PRV9, A0A2P6PY53, A0A2P6Q1C7, A0A2P6Q2Y6, A0A2P6Q424, A0A2P6Q860, A0A2P6QAL6, A0A2P6QAW8, A0A2P6QXB6, A0A2P6QY94, A0A2P6QZC6, A0A2P6R999, A0A2P6RBE3, A0A2P6RCH9, A0A2P6REQ7, A0A2P6RIN3, A0A2P6RK62, A0A2P6RPV9, A0A2P6RWD0, A0A2P6RXU6, A0A2P6S1U1, A0A2P6S1U2, A0A2P6SGP9, A0A2P6SGQ5, A0A2P6SLC1, A0A2P6SND0
Mixed, incl. Monogalactosyldiacylglycerol (MGDG) synthase, and Sulfolipid metabolic process: A0A2P6P249, A0A2P6P6V1, A0A2P6PJM3, A0A2P6PL53, A0A2P6PY53, A0A2P6Q1C7, A0A2P6QY94, A0A2P6QZC6, A0A2P6R999, A0A2P6RCH9, A0A2P6REQ7, A0A2P6RIN3, A0A2P6SGP9, A0A2P6SLC1, A0A2P6SND0
Digalactosyldiacylglycerol synthase 1/2, and Monogalactosyldiacylglycerol (MGDG) synthase: A0A2P6PY53, A0A2P6QZC6, A0A2P6RCH9, A0A2P6RIN3, A0A2P6SGP9
Formation of cytoplasmic translation initiation complex: A0A2P6PAK8, A0A2P6PDK9, A0A2P6PH32, A0A2P6PI26, A0A2P6PYZ8, A0A2P6Q024, A0A2P6Q501, A0A2P6QEM6, A0A2P6QJ63, A0A2P6QJ80, A0A2P6QVC0, A0A2P6QYH9, A0A2P6R4I2, A0A2P6R563, A0A2P6R6Y0, A0A2P6R7F0, A0A2P6RAH8, A0A2P6RD24, A0A2P6REK3, A0A2P6RK25, A0A2P6RL12, A0A2P6RPC8, A0A2P6RPQ0, A0A2P6S3U6, A0A2P6SL28, A0A2P6SLF5, A0A2P6SNP6
Mur ligase, C-terminal, and Peptidoglycan metabolic process: A0A2P6P249, A0A2P6P6V1, A0A2P6PL53, A0A2P6REQ7, A0A2P6SND0
Formation of cytoplasmic translation initiation complex: A0A2P6PAK8, A0A2P6PI26, A0A2P6Q501, A0A2P6QJ63, A0A2P6R563, A0A2P6R6Y0, A0A2P6R7F0, A0A2P6RD24, A0A2P6RPQ0, A0A2P6SLF5
